Organism: Dioscorea dumetorum
Source: MapMan bin assignment (PLAZA 5.0)

Shuttle hemoprotein (12):
DDU710G0002, DDU274G0501, DDU638G0003, DDU704G0005, DDU739G0374, DDU640G0023, DDU886G0005, DDU413G0023, DDU556G0234, DDU556G0165, DDU411G0025, DDU637G0051

MapMan bin: Cell wall organisation > cutin and suberin > cuticular lipid formation > alkane-forming pathway > CER1-CER3 alkane-forming complex > electron supply module
Identifier: 21.9.1.7.1.3
Parent bin: Cell wall organisation > cutin and suberin > cuticular lipid formation > alkane-forming pathway > CER1-CER3 alkane-forming complex
Child terms with annotated genes: Cell wall organisation > cutin and suberin > cuticular lipid formation > alkane-forming pathway > CER1-CER3 alkane-forming complex > electron supply module > electron shuttle hemoprotein (Cyt-b5) (12)
